# Carbohydrate metabolism > trehalose metabolism

Organism: Solanum tuberosum
Source: MapMan bin assignment (PLAZA 5.0)

Carbohydrate metabolism > trehalose metabolism > trehalose-6-phosphate phosphatase (7):
LOC102580647, LOC102580818, LOC102591031, LOC102602183, LOC102602255, PGSC0003DMG400009109, PGSC0003DMG400013809

Carbohydrate metabolism > trehalose metabolism > trehalase (1):
- LOC102579182 (probable trehalase)

Identifier: 3.3
Parent bin: Carbohydrate metabolism
Child terms with annotated genes: Carbohydrate metabolism > trehalose metabolism > trehalose-6-phosphate phosphatase (7); Carbohydrate metabolism > trehalose metabolism > trehalase (1)
